L-arginine biosynthesis in Tuber magnatum

Class: Amino-acid biosynthesis. Proteins placed by automatic annotation (unreviewed entries).

Sub-pathway: L-arginine from L-ornithine and carbamoyl phosphate
Step 3 of 3: argininosuccinate lyase (EC 4.3.2.1). Genes: C7212DRAFT_301389 (A0A317SIZ4)
  2-(N(omega)-L-arginino)succinate = fumarate + L-arginine [RHEA:24020]

Sub-pathway: N(2)-acetyl-L-ornithine from L-glutamate
Step 1 of 4: amino-acid N-acetyltransferase (EC 2.3.1.1). Genes: C7212DRAFT_285222 (A0A317SGE3)
  L-glutamate + acetyl-CoA = N-acetyl-L-glutamate + CoA + H(+) [RHEA:24292]
Step 1 of 4: amino-acid N-acetyltransferase (EC 2.3.1.1); glutamate N-acetyltransferase (EC 2.3.1.35). Genes: C7212DRAFT_278349 (A0A317SUJ1)
  L-glutamate + acetyl-CoA = N-acetyl-L-glutamate + CoA + H(+) [RHEA:24292]
  N(2)-acetyl-L-ornithine + L-glutamate = N-acetyl-L-glutamate + L-ornithine [RHEA:15349]

Not placed at a step:
Other members. Genes: C7212DRAFT_337565 (A0A317SCM4), C7212DRAFT_216778 (A0A317SJM4), C7212DRAFT_363378 (A0A317SRH2), C7212DRAFT_318279 (A0A317SRH7), C7212DRAFT_278976 (A0A317SV97)
